One subsystem of EMBL GEMs Moorella mulderi DSM 14980, a genome-scale metabolic model of Moorella mulderi DSM 14980: 9 reactions and 12 genes.
The model file names no subsystems; reactions are grouped by the subsystem or pathway that their identifiers have in BiGG, VMH, KEGG or MetaCyc, so a group may be only a fragment of its pathway.

- 2-Amino-4-hydroxy-6-(erythro-1,2,3-trihydroxypropyl)dihydropteridine triphosphate + 3 H2O -> Dihydroneopterin + 2 H+ + 3 Phosphate in the cytosol. Alkaline phosphatase  Dihydroneopterin (EC 3.1.3.1), encoded by WP_062284628.1.
- ATP + Formate + 5,6,7,8-Tetrahydrofolate -> 10-Formyltetrahydrofolate + ADP + Phosphate in the cytosol. Formate-tetrahydrofolate ligase (EC 6.3.4.3), encoded by WP_084785414.1.
- H2O + 5,10-Methenyltetrahydrofolate <-> 10-Formyltetrahydrofolate + H+ in the cytosol. Methenyltetrahydrofolate cyclohydrolase (EC 3.5.4.9), encoded by WP_054935385.1 or WP_062281289.1.
- Glycolaldehyde + H2O + Nicotinamide adenine dinucleotide -> Glycolate + 2 H+ + Nicotinamide adenine dinucleotide - reduced in the cytosol. Glycolaldehyde dehydrogenase (EC 1.2.1.21), no gene assigned.
- Glycine + Nicotinamide adenine dinucleotide + 5,6,7,8-Tetrahydrofolate -> CO2 + 5,10-Methylenetetrahydrofolate + Nicotinamide adenine dinucleotide - reduced + Ammonium in the cytosol. Glycine Cleavage System (EC 2.1.2.10), encoded by WP_062283455.1 and WP_062284234.1 and WP_062284236.1 and WP_062284237.1 and WP_062284239.1.
- 5,10-Methylenetetrahydrofolate + Nicotinamide adenine dinucleotide phosphate <-> 5,10-Methenyltetrahydrofolate + Nicotinamide adenine dinucleotide phosphate - reduced in the cytosol. Methylenetetrahydrofolate dehydrogenase (NADP) (EC 1.5.1.5), encoded by WP_054935385.1.
- 2 H+ + 5,10-Methylenetetrahydrofolate + Nicotinamide adenine dinucleotide phosphate - reduced -> 5-Methyltetrahydrofolate + Nicotinamide adenine dinucleotide phosphate in the cytosol. 5 10 methylenetetrahydrofolatereductase  NADPH (EC 1.5.1.20), encoded by WP_062282272.1.
- ATP + 2 Amino 4 hydroxy 6 hydroxymethyl 7 8 dihydropteridine -> AMP + H+ + 2 Amino 4 hydroxy 6 hydroxymethyl 7 8 dihydropteridine diphosphate in the cytosol. 2-amino-4-hydroxy-6-hydroxymethyldihydropteridine diphosphokinase, encoded by WP_062281336.1.
- 4-Aminobenzoate + 2 Amino 4 hydroxy 6 hydroxymethyl 7 8 dihydropteridine diphosphate -> Dihydropteroate + Diphosphate in the cytosol. Dihydropteroate synthase (EC 2.5.1.15), encoded by WP_062281217.1 or WP_062281336.1.

Genes: WP_062284628.1, WP_062281217.1, WP_062281336.1, WP_084785414.1, WP_062283455.1, WP_062284234.1, WP_062284236.1, WP_062284237.1, WP_062284239.1, WP_054935385.1, WP_062281289.1, WP_062282272.1

Subsystem: Folate Metabolism